Membrane Lipid Metabolism in Vibrio coralliilyticus OCN014
Subsystem of EMBL GEMs Vibrio coralliilyticus OCN014, a genome-scale metabolic model of Vibrio coralliilyticus OCN014. It holds 55 reactions and 28 genes.
The model file names no subsystems; reactions are grouped by the subsystem or pathway that their identifiers have in BiGG, VMH, KEGG or MetaCyc, so a group may be only a fragment of its pathway.

1. Acyl-CoA dehydrogenase (butanoyl-CoA) (ACOAD1f), EC 1.3.99.3
   Butanoyl-CoA + FAD <=> Crotonoyl-CoA + FADH2  (cytosol)
   Genes: WP_038509971.1 or WP_038510575.1 or WP_040121544.1

2. 3-hydroxyacyl-CoA dehydratase (3-hydroxybutanoyl-CoA) (ECOAH1), EC 4.2.1.55
   (S)-3-Hydroxybutanoyl-CoA <=> Crotonoyl-CoA + H2O  (cytosol)
   Genes: WP_038512918.1 or WP_038514271.1

3. Acyl-CoA dehydrogenase (hexanoyl-CoA) (ACOAD2f), EC 1.3.99.3
   FAD + Hexanoyl-CoA (n-C6:0CoA) <=> FADH2 + Trans-Hex-2-enoyl-CoA  (cytosol)
   Genes: WP_038509971.1 or WP_038510575.1 or WP_040121544.1

4. 3-hydroxyacyl-CoA dehydratase (3-hydroxyhexanoyl-CoA) (ECOAH2), EC 4.2.1.74
   (S)-3-Hydroxyhexanoyl-CoA <=> H2O + Trans-Hex-2-enoyl-CoA  (cytosol)
   Genes: WP_006960836.1 or WP_038512918.1 or WP_038514271.1

5. Acyl-CoA dehydrogenase (octanoyl-CoA) (ACOAD3f), EC 1.3.99.3
   FAD + Octanoyl-CoA (n-C8:0CoA) <=> FADH2 + Trans-Oct-2-enoyl-CoA  (cytosol)
   Genes: WP_038509971.1 or WP_038510575.1 or WP_040121544.1

6. 3-hydroxyacyl-CoA dehydratase (3-hydroxyoctanoyl-CoA) (ECOAH3), EC 4.2.1.74
   (S)-3-Hydroxyoctanoyl-CoA <=> H2O + Trans-Oct-2-enoyl-CoA  (cytosol)
   Genes: WP_006960836.1 or WP_038512918.1 or WP_038514271.1

7. Acyl-CoA dehydrogenase (dodecanoyl-CoA) (ACOAD5f), EC 1.3.99.3
   Dodecanoyl-CoA (n-C12:0CoA) + FAD => Trans-Dodec-2-enoyl-CoA + FADH2  (cytosol)
   Genes: WP_038509971.1 or WP_038510575.1 or WP_040121544.1

8. 3-hydroxyacyl-CoA dehydratase (3-hydroxydodecanoyl-CoA) (ECOAH5), EC 4.2.1.74
   (S)-3-Hydroxydodecanoyl-CoA <=> Trans-Dodec-2-enoyl-CoA + H2O  (cytosol)
   Genes: WP_038512918.1 or WP_038514271.1

9. Acyl-CoA dehydrogenase (tetradecanoyl-CoA) (ACOAD6f), EC 1.3.99.3
   FAD + Tetradecanoyl-CoA (n-C14:0CoA) <=> FADH2 + Trans-Tetradec-2-enoyl-CoA  (cytosol)
   Genes: WP_038509971.1 or WP_038510575.1 or WP_040121544.1

10. 3-cis-2-trans-enoyl-CoA isomerase (CTECOAI6), EC 5.3.3.8
   Tetradecenoyl-CoA (n-C14:1CoA) <=> Trans-Tetradec-2-enoyl-CoA  (cytosol)
   Genes: WP_038514271.1 or WP_040122178.1

11. 3-hydroxyacyl-CoA dehydratase (3-hydroxytetradecanoyl-CoA) (ECOAH6), EC 4.2.1.74
   (S)-3-Hydroxytetradecanoyl-CoA <=> H2O + Trans-Tetradec-2-enoyl-CoA  (cytosol)
   Genes: WP_006960836.1 or WP_038512918.1 or WP_038514271.1

12. Acyl-CoA dehydrogenase (octadecanoyl-CoA) (ACOAD8f)
   FAD + Stearoyl-CoA (n-C18:0CoA) <=> FADH2 + Trans-Octadec-2-enoyl-CoA  (cytosol)
   Genes: WP_038509971.1 or WP_040121544.1

13. 3-cis-2-trans-enoyl-CoA isomerase (CTECOAI8), EC 5.3.3.8
   Octadecenoyl-CoA (n-C18:1CoA) <=> Trans-Octadec-2-enoyl-CoA  (cytosol)
   Genes: WP_038514271.1 or WP_040122178.1

14. 3-hydroxyacyl-CoA dehydratase (3-hydroxyoctadecanoyl-CoA) (ECOAH8), EC 4.2.1.134
   (S)-3-Hydroxyoctadecanoyl-CoA <=> H2O + Trans-Octadec-2-enoyl-CoA  (cytosol)
   Genes: WP_038512918.1 or WP_038514271.1

15. 3-cis-2-trans-enoyl-CoA isomerase (CTECOAI7), EC 5.3.3.8
   Hexadecenoyl-CoA (n-C16:1CoA) <=> Trans-Hexadec-2-enoyl-CoA  (cytosol)
   Genes: WP_038514271.1 or WP_040122178.1

16. Acyl-CoA dehydrogenase (hexadecanoyl-CoA) (ACOAD7f), EC 1.3.99.3
   FAD + Palmitoyl-CoA (n-C16:0CoA) <=> FADH2 + Trans-Hexadec-2-enoyl-CoA  (cytosol)
   Genes: WP_038509971.1 or WP_038510575.1 or WP_040121544.1

17. 3-hydroxyacyl-CoA dehydratase (3-hydroxyhexadecanoyl-CoA) (ECOAH7), EC 4.2.1.74
   (S)-3-Hydroxyhexadecanoyl-CoA <=> H2O + Trans-Hexadec-2-enoyl-CoA  (cytosol)
   Genes: WP_006960836.1 or WP_038512918.1 or WP_038514271.1

18. Phosphatidic acid synthase (Ecoli) (PASYN_EC)
   Glycerol 3-phosphate + 0.14 Cis-hexadec-9-enoyl-[acyl-carrier protein] (n-C16:1) + 0.04 Myristoyl-ACP (n-C14:0ACP) + Cis-octadec-11-enoyl-[acyl-carrier protein] (n-C18:1) + 0.72 Palmitoyl-ACP (n-C16:0ACP) + 0.1 Cis-tetradec-7-enoyl-[acyl-carrier protein] (n-C14:1) => 2 Acyl carrier protein + 0.02 Phosphatidate (E.coli)  (cytosol)
   Genes: WP_006963147.1 and WP_038514516.1

19. Acetyl-CoA ACP transacylase (ACOATA), EC 2.3.1.86
   Acyl carrier protein + Acetyl-CoA <=> Acetyl-ACP + CoA  (cytosol)
   Genes: fabB [WP_006959468_1] or P6988_RS17020 [WP_006960878_1] or P6988_RS14330 [WP_038512782_1] or (acpP [WP_004406112_1] and P6988_RS14330 [WP_038512782_1])

20. Beta-ketoacyl-ACP synthase (KAS14), EC 2.3.1.86
   Acetyl-ACP + H+ + Malonyl-[acyl-carrier protein] => Acyl carrier protein + Acetoacetyl-ACP + CO2  (cytosol)
   Genes: fabF [WP_006959284_1] or fabB [WP_006959468_1] or P6988_RS17020 [WP_006960878_1]

21. Malonyl-CoA-ACP transacylase (MCOATA), EC 2.3.1.86
   Acyl carrier protein + Malonyl-CoA <=> CoA + Malonyl-[acyl-carrier protein]  (cytosol)
   Genes: WP_038512779.1 or (acpP [WP_004406112_1] and WP_038512779.1)

22. Beta-ketoacyl-ACP synthase (2) (KAS15), EC 2.3.1.180
   Acetyl-CoA + H+ + Malonyl-[acyl-carrier protein] => Acetoacetyl-ACP + CO2 + CoA  (cytosol)
   Genes: P6988_RS17020 [WP_006960878_1] or P6988_RS14330 [WP_038512782_1]

23. 3-hydroxy-myristoyl-ACP synthesis (KAS16)
   Dodecanoyl-ACP (n-C12:0ACP) + 2 H+ + Malonyl-[acyl-carrier protein] + NADPH => (R)-3-Hydroxytetradecanoyl-[acyl-carrier protein] + Acyl carrier protein + CO2 + NADP+  (cytosol)
   Genes: (fabF [WP_006959284_1] and fabG [WP_029236328_1]) or (fabB [WP_006959468_1] and fabG [WP_029236328_1])

24. Malonyl-ACP decarboxylase (MACPD), EC 4.1.1.87
   H+ + Malonyl-[acyl-carrier protein] => Acetyl-ACP + CO2  (cytosol)
   Genes: fabB [WP_006959468_1] or P6988_RS17020 [WP_006960878_1]

25. CDP-Diacylglycerol synthetase (Ecoli) (DASYN_EC)
   CTP + H+ + 0.02 Phosphatidate (E.coli) <=> Diphosphate + 0.02 CDPdiacylglycerol (E coli)  (cytosol)
   Genes: WP_021456400.1

26. Phosphatidylglycerol synthase (Ecoli) (PGSA_EC)
   Glycerol 3-phosphate + 0.02 CDPdiacylglycerol (E coli) <=> CMP + H+ + 0.02 Phosphatidylglycerophosphate (Ecoli)  (cytosol)
   Genes: pgsA [WP_006962717_1]

27. Phosphatidylglycerol phosphate phosphatase (Ecoli) (PGPP_EC), EC 3.1.3.27
   H2O + 0.02 Phosphatidylglycerophosphate (Ecoli) => Phosphate + 0.02 Phosphatidylglycerol (Ecoli)  (cytosol)
   Genes: WP_038509928.1

28. Acetyl-CoA C-acetyltransferase (ACACT1r), EC 2.3.1.9
   2 Acetyl-CoA <=> Acetoacetyl-CoA + CoA  (cytosol)
   Genes: fadA [WP_006957435_1] or WP_038510838.1 or WP_038512920.1 or WP_040121688.1

29. 3-hydroxyacyl-CoA dehydrogenase (acetoacetyl-CoA) (HACD1), EC 1.1.1.35
   Acetoacetyl-CoA + H+ + NADH <=> (S)-3-Hydroxybutanoyl-CoA + NAD+  (cytosol)
   Genes: WP_038512918.1 or WP_038514271.1

30. 3-hydroxyacyl-CoA dehydrogenase (acetoacetyl-CoA) (HACD1i), EC 1.1.1.35
   (S)-3-Hydroxybutanoyl-CoA + NAD+ => Acetoacetyl-CoA + H+ + NADH  (cytosol)
   Genes: WP_038512918.1 or WP_038514271.1 or WP_040122178.1

31. 3-ketoacyl-CoA thiolase (KAT1), EC 2.3.1.9
   Acetoacetyl-CoA + CoA => 2 Acetyl-CoA  (cytosol)
   Genes: fadA [WP_006957435_1] or WP_038512920.1 or WP_040121543.1

32. Acetyl-CoA C-acyltransferase (butanoyl-CoA) (r) (ACACT2r), EC 2.3.1.9
   Acetyl-CoA + Butanoyl-CoA <=> 3-Oxohexanoyl-CoA + CoA  (cytosol)
   Genes: fadA [WP_006957435_1] or WP_038510838.1 or WP_038512920.1 or WP_040121688.1

33. 3-hydroxyacyl-CoA dehydrogenase (3-oxohexanoyl-CoA) (HACD2), EC 1.1.1.35
   3-Oxohexanoyl-CoA + H+ + NADH <=> (S)-3-Hydroxyhexanoyl-CoA + NAD+  (cytosol)
   Genes: WP_038512918.1 or WP_038514271.1

34. 3-hydroxyacyl-CoA dehydrogenase (3-oxohexanoyl-CoA) (HACD2i), EC 1.1.1.35
   (S)-3-Hydroxyhexanoyl-CoA + NAD+ => 3-Oxohexanoyl-CoA + H+ + NADH  (cytosol)
   Genes: WP_038512918.1 or WP_038514271.1 or WP_040122178.1

35. Acetyl-CoA C-acyltransferase (hexanoyl-CoA) (r) (ACACT3r), EC 2.3.1.9
   Acetyl-CoA + Hexanoyl-CoA (n-C6:0CoA) <=> 3-Oxooctanoyl-CoA + CoA  (cytosol)
   Genes: fadA [WP_006957435_1] or WP_038512920.1 or WP_040121688.1

36. 3-hydroxyacyl-CoA dehydrogenase (3-oxooctanoyl-CoA) (HACD3), EC 1.1.1.35
   3-Oxooctanoyl-CoA + H+ + NADH <=> (S)-3-Hydroxyoctanoyl-CoA + NAD+  (cytosol)
   Genes: WP_038512918.1 or WP_038514271.1

37. 3-hydroxyacyl-CoA dehydrogenase (3-oxooctanoyl-CoA) (HACD3i), EC 1.1.1.35
   (S)-3-Hydroxyoctanoyl-CoA + NAD+ => 3-Oxooctanoyl-CoA + H+ + NADH  (cytosol)
   Genes: WP_038512918.1 or WP_038514271.1 or WP_040122178.1

38. Acetyl-CoA C-acyltransferase (octanoyl-CoA) (r) (ACACT4r), EC 2.3.1.9
   Acetyl-CoA + Octanoyl-CoA (n-C8:0CoA) <=> 3-Oxodecanoyl-CoA + CoA  (cytosol)
   Genes: fadA [WP_006957435_1] or WP_038512920.1 or WP_040121688.1

39. 3-hydroxyacyl-CoA dehydrogenase (3-oxodecanoyl-CoA) (HACD4), EC 1.1.1.35
   3-Oxodecanoyl-CoA + H+ + NADH <=> (S)-3-Hydroxydecanoyl-CoA + NAD+  (cytosol)
   Genes: WP_038512918.1 or WP_038514271.1

40. 3-hydroxyacyl-CoA dehydratase (3-hydroxydecanoyl-CoA) (ECOAH4), EC 4.2.1.74
   (S)-3-Hydroxydecanoyl-CoA <=> Trans-Dec-2-enoyl-CoA + H2O  (cytosol)
   Genes: WP_006960836.1 or WP_038512918.1 or WP_038514271.1

41. Acyl-CoA dehydrogenase (decanoyl-CoA) (ACOAD4f), EC 1.3.99.3
   Decanoyl-CoA (n-C10:0CoA) + FAD <=> Trans-Dec-2-enoyl-CoA + FADH2  (cytosol)
   Genes: WP_038509971.1 or WP_038510575.1 or WP_040121544.1

42. 3-hydroxyacyl-CoA dehydrogenase (3-oxodecanoyl-CoA) (HACD4i), EC 1.1.1.35
   (S)-3-Hydroxydecanoyl-CoA + NAD+ => 3-Oxodecanoyl-CoA + H+ + NADH  (cytosol)
   Genes: WP_038512918.1 or WP_038514271.1 or WP_040122178.1

43. Acetyl-CoA C-acyltransferase (dodecanoyl-CoA) (r) (ACACT6r), EC 2.3.1.9
   Acetyl-CoA + Dodecanoyl-CoA (n-C12:0CoA) <=> 3-Oxotetradecanoyl-CoA + CoA  (cytosol)
   Genes: fadA [WP_006957435_1] or WP_038512920.1 or WP_040121688.1

44. 3-hydroxyacyl-CoA dehydrogenase (3-oxotetradecanoyl-CoA) (HACD6), EC 1.1.1.35
   3-Oxotetradecanoyl-CoA + H+ + NADH <=> (S)-3-Hydroxytetradecanoyl-CoA + NAD+  (cytosol)
   Genes: WP_038512918.1 or WP_038514271.1

45. 3-hydroxyacyl-CoA dehydrogenase (3-oxotetradecanoyl-CoA) (HACD6i), EC 1.1.1.35
   (S)-3-Hydroxytetradecanoyl-CoA + NAD+ => 3-Oxotetradecanoyl-CoA + H+ + NADH  (cytosol)
   Genes: WP_038512918.1 or WP_038514271.1 or WP_040122178.1

46. Acetyl-CoA C-acyltransferase (tetradecanoyl-CoA) (r) (ACACT7r), EC 2.3.1.9
   Acetyl-CoA + Tetradecanoyl-CoA (n-C14:0CoA) <=> 3-Oxohexadecanoyl-CoA + CoA  (cytosol)
   Genes: fadA [WP_006957435_1] or WP_038512920.1 or WP_040121688.1

47. 3-hydroxyacyl-CoA dehydrogenase (3-oxohexadecanoyl-CoA) (HACD7), EC 1.1.1.35
   3-Oxohexadecanoyl-CoA + H+ + NADH <=> (S)-3-Hydroxyhexadecanoyl-CoA + NAD+  (cytosol)
   Genes: WP_038512918.1 or WP_038514271.1

48. 3-hydroxyacyl-CoA dehydrogenase (3-oxohexadecanoyl-CoA) (HACD7i), EC 1.1.1.35
   (S)-3-Hydroxyhexadecanoyl-CoA + NAD+ => 3-Oxohexadecanoyl-CoA + H+ + NADH  (cytosol)
   Genes: WP_038512918.1 or WP_038514271.1 or WP_040122178.1

49. Acetyl-CoA acyltransferase (hexadecanoyl-CoA), (r) (ACACT8r)
   3-Oxooctadecanoyl-CoA + CoA <=> Acetyl-CoA + Palmitoyl-CoA (n-C16:0CoA)  (cytosol)
   Genes: fadA [WP_006957435_1] or WP_038512920.1 or WP_040121688.1

50. Acetyl-CoA carboxylase (ACCOAC), EC 6.4.1.2
   Acetyl-CoA + ATP + Bicarbonate => ADP + H+ + Malonyl-CoA + Phosphate  (cytosol)
   Genes: accA [WP_019276455_1] and accC [WP_019276812_1] and accD [WP_019277831_1] and accB [WP_038164282_1]

51. Acetyl-CoA C-acyltransferase (decanoyl-CoA) (r) (ACACT5r), EC 2.3.1.9
   3-Oxododecanoyl-CoA + CoA => Acetyl-CoA + Decanoyl-CoA (n-C10:0CoA)  (cytosol)
   Genes: fadA [WP_006957435_1] or WP_038512920.1 or WP_040121688.1

52. 3-hydroxyacyl-CoA dehydrogenase (3-oxododecanoyl-CoA) (HACD5), EC 1.1.1.35
   3-Oxododecanoyl-CoA + H+ + NADH <=> (S)-3-Hydroxydodecanoyl-CoA + NAD+  (cytosol)
   Genes: WP_038512918.1 or WP_038514271.1

53. 3-hydroxyacyl-CoA dehydrogenase (3-oxododecanoyl-CoA) (HACD5i), EC 1.1.1.35
   (S)-3-Hydroxydodecanoyl-CoA + NAD+ => 3-Oxododecanoyl-CoA + H+ + NADH  (cytosol)
   Genes: WP_038512918.1 or WP_038514271.1 or WP_040122178.1

54. 3-hydroxyacyl-CoA dehydrogenase (3-oxooctadecanoyl-CoA), peroxisomal (HACD8), EC 1.1.1.35
   3-Oxooctadecanoyl-CoA + H+ + NADH <=> (S)-3-Hydroxyoctadecanoyl-CoA + NAD+  (cytosol)
   Genes: WP_038512918.1 or WP_038514271.1

55. 3-hydroxyacyl-CoA dehydrogenase (3-oxooctadecanoyl-CoA) (HACD8i), EC 1.1.1.35
   (S)-3-Hydroxyoctadecanoyl-CoA + NAD+ => 3-Oxooctadecanoyl-CoA + H+ + NADH  (cytosol)
   Genes: WP_038512918.1 or WP_038514271.1 or WP_040122178.1

Genes: fadA, WP_038510838.1, WP_038512920.1, WP_040121688.1, accA, accC, accD, accB, WP_038509971.1, WP_038510575.1, WP_040121544.1, fabB, P6988_RS17020, P6988_RS14330, acpP, WP_038514271.1, WP_040122178.1, WP_021456400.1, WP_038512918.1, WP_006960836.1, fabF, fabG, WP_040121543.1, WP_038512779.1, WP_006963147.1, WP_038514516.1, WP_038509928.1, pgsA